# RNA processing > mRNA silencing > miRNA pathway

Organism: Tarenaya hassleriana
Source: MapMan bin assignment (PLAZA 5.0)

RNA processing > mRNA silencing > miRNA pathway > DCL1-HYL1 miRNA biogenesis complex (6):
- THA.LOC104801503
- THA.LOC104816793
- THA.LOC104816965
- THA.LOC104819385
- THA.LOC104825908
- THA.LOC104826477

RNA processing > mRNA silencing > miRNA pathway > pri-miRNA-DCL1 association factor (DAWDLE) (1):
- THA.LOC104798779

RNA processing > mRNA silencing > miRNA pathway > pri-miRNA recruitment factor (STV1) (4):
- THA.LOC104805122
- THA.LOC104823474
- THA.LOC104826938
- THA.LOC104827494

RNA processing > mRNA silencing > miRNA pathway > HYL1-interacting scaffold factor (CARP9) (3):
THA.LOC104810560, THA.LOC104805918, THA.LOC104817934

RNA processing > mRNA silencing > miRNA pathway > miRNA nuclear export factor (HASTY) (1):
- THA.LOC104821698

RNA processing > mRNA silencing > miRNA pathway > miRNA nuclease (SDN1) (2):
- THA.LOC104805170
- THA.LOC104827394

RNA processing > mRNA silencing > miRNA pathway > miRNA recruiting factor (AGO1/AGO10) (3):
THA.LOC104801110 THA.LOC104809826 THA.LOC104820330

RNA processing > mRNA silencing > miRNA pathway > AGO1-regulatory protein (SQN) (2):
- THA.LOC104807350
- THA.LOC104819588

RNA processing > mRNA silencing > miRNA pathway > miRNA uridylation and cytidylation (3):
THA.LOC104802001 THA.LOC104810046 THA.LOC104827620

Identifier: 16.9.2
Parent bin: RNA processing > mRNA silencing
Child terms with annotated genes: RNA processing > mRNA silencing > miRNA pathway > DCL1-HYL1 miRNA biogenesis complex (6); RNA processing > mRNA silencing > miRNA pathway > pri-miRNA-DCL1 association factor (DAWDLE) (1); RNA processing > mRNA silencing > miRNA pathway > pri-miRNA recruitment factor (STV1) (4); RNA processing > mRNA silencing > miRNA pathway > HYL1-interacting scaffold factor (CARP9) (3); RNA processing > mRNA silencing > miRNA pathway > miRNA nuclear export factor (HASTY) (1); RNA processing > mRNA silencing > miRNA pathway > miRNA nuclease (SDN1) (2); RNA processing > mRNA silencing > miRNA pathway > miRNA recruiting factor (AGO1/AGO10) (3); RNA processing > mRNA silencing > miRNA pathway > AGO1-regulatory protein (SQN) (2); RNA processing > mRNA silencing > miRNA pathway > miRNA uridylation and cytidylation (3)
